Glycogen biosynthesis in Pipistrellus kuhlii

Class: Glycan biosynthesis. Proteins placed by automatic annotation (unreviewed entries).

Member: glycogen(starch) synthase (EC 2.4.1.11). Genes: mPipKuh1_006013 (A0A7J7RC07), mPipKuh1_006014 (A0A7J7ZHQ9)
  [(1->4)-alpha-D-glucosyl](n) + UDP-alpha-D-glucose = [(1->4)-alpha-D-glucosyl](n+1) + UDP + H(+) [RHEA:18549]
Member: UTP--glucose-1-phosphate uridylyltransferase (EC 2.7.7.9). Genes: mPipKuh1_018448 (A0A7J7VW34)
  alpha-D-glucose 1-phosphate + UTP + H(+) = UDP-alpha-D-glucose + diphosphate [RHEA:19889]
